Organism: Tripterygium wilfordii
Source: MapMan bin assignment (PLAZA 5.0)

Genes assigned to this bin (1):
- TWI09G0920

MapMan bin: Secondary metabolism > terpenoids > carotenoid biosynthesis > xanthophylls > zeaxanthin epoxidase (ZEP)
Identifier: 9.1.6.2.3
Parent bin: Secondary metabolism > terpenoids > carotenoid biosynthesis > xanthophylls
